Organism: Marine Group I thaumarchaeote SCGC AAA799-N04. Proteins placed by automatic annotation (unreviewed entries).

Sub-pathway: CTP from UDP
Step 2 of 2: CTP synthase (glutamine hydrolyzing) (EC 6.3.4.2). Genes: pyrG (AAA799N04_00170, A0A081RPU7)
  UTP + L-glutamine + ATP + H2O = CTP + L-glutamate + ADP + phosphate + 2 H(+) [RHEA:26426]
  UTP + NH4(+) + ATP = CTP + ADP + phosphate + 2 H(+) [RHEA:16597]
  L-glutamine + H2O = L-glutamate + NH4(+) [RHEA:15889]

Pathway: CTP biosynthesis via de novo pathway (pyrimidine metabolism) in Marine Group I thaumarchaeote SCGC AAA799-N04.
